RNA biosynthesis > RNA polymerase II-dependent transcription > transcription elongation > SPT4-SPT5 transcription elongation complex > component SPT4
Capsicum annuum, MapMan bin assignment (PLAZA 5.0)

Identifier: 15.3.5.3.1
Parent bin: RNA biosynthesis > RNA polymerase II-dependent transcription > transcription elongation > SPT4-SPT5 transcription elongation complex

Genes assigned to this bin (1):
- CAN.G419.18
